A KEGG organism pathway
Organism: Paramacrobiotus metropolitanus (Eukaryotes > Animals > other Ecdysozoa > Tardigrades)
Genes are placed on KEGG's reference pathway by orthology. The organism may not use every step.
Only part of this genome's gene assignments is listed here.

Reactions:
3-Oxostearoyl-CoA + NADPH + H+ => NADP+ + 3-Hydroxyoctadecanoyl-CoA. 3-Oxostearoyl-CoA + NADPH + H+ <=> 3-Hydroxyoctadecanoyl-CoA + NADP+ (R07759, EC 1.1.1.330). Catalysed by 17beta-estradiol 17-dehydrogenase / very-long-chain 3-oxoacyl-CoA reductase: 129580644, 129584034.
3-Hydroxyoctadecanoyl-CoA => (2E)-Octadecenoyl-CoA. 3-Hydroxyoctadecanoyl-CoA <=> (2E)-Octadecenoyl-CoA + H2O (R07760, EC 4.2.1.134). Catalysed by very-long-chain (3R)-3-hydroxyacyl-CoA dehydratase: 129589097.

Other genes on the map:
129598387: elongation of very long chain fatty acids protein 2 [K10205; EC 2.3.1.199]
129582610: LOW QUALITY PROTEIN: elongation of very long chain fatty acids protein 4-like [K10249; EC 2.3.1.199]
129583193: elongation of very long chain fatty acids protein 5-like [K10249; EC 2.3.1.199]

The pathway described above: Biosynthesis of unsaturated fatty acids - Paramacrobiotus metropolitanus
KEGG pathway pmeo01040
Class: Metabolism > Lipid metabolism
